Organism: Homo sapiens

Components:
- KCNAB3 (Voltage-gated potassium channel subunit beta-3, UniProt O43448)
- KCNA6 (Potassium voltage-gated channel subfamily A member 6, UniProt P17658)
- KCNAB2 (Voltage-gated potassium channel subunit beta-2, UniProt Q13303)
- KCNAB1 (Voltage-gated potassium channel subunit beta-1, UniProt Q14722)
- HDAC6 (Protein deacetylase HDAC6, UniProt Q9UBN7)

hu.MAP: huMAP3_10381.1
Evidence: machine learning method evidence used in automatic assertion (ECO:0008004)

Complex: Predicted complex HDAC6-KCNA6-KCNAB1-KCNAB2 and others
Complex Portal accession: CPX-25368